Pathway: Peptidoglycan biosynthesis - Brevundimonas subvibrioides
KEGG pathway bsb00550
Organism: Brevundimonas subvibrioides (Prokaryotes > Bacteria > Alphaproteobacteria > Brevundimonas)
Genes are placed on KEGG's reference pathway by orthology. The organism may not use every step.
Class: Metabolism > Glycan biosynthesis and metabolism

[Reactions]
  UDP-N-acetyl-alpha-D-glucosamine => UDP-N-acetyl-3-(1-carboxyvinyl)-D-glucosamine. Phosphoenolpyruvate + UDP-N-acetyl-alpha-D-glucosamine <=> UDP-N-acetyl-3-(1-carboxyvinyl)-D-glucosamine + Orthophosphate (R00660, EC 2.5.1.7). Catalysed by UDP-N-acetylglucosamine 1-carboxyvinyltransferase: Bresu_2247.
  UDP-N-acetyl-3-(1-carboxyvinyl)-D-glucosamine => UDP-N-acetylmuramate. UDP-N-acetylmuramate + NAD+ <=> UDP-N-acetyl-3-(1-carboxyvinyl)-D-glucosamine + NADH + H+ (R03191, EC 1.3.1.98). Catalysed by UDP-N-acetylmuramate dehydrogenase: Bresu_2691.
  UDP-N-acetylmuramate => UDP-N-acetylmuramoyl-L-alanine. ATP + UDP-N-acetylmuramate + L-Alanine <=> ADP + Orthophosphate + UDP-N-acetylmuramoyl-L-alanine (R03193, EC 6.3.2.8). Catalysed by UDP-N-acetylmuramate--alanine ligase: Bresu_2692, Bresu_1060.
  UDP-N-acetylmuramoyl-L-alanine => UDP-N-acetylmuramoyl-L-alanyl-D-glutamate. ATP + UDP-N-acetylmuramoyl-L-alanine + D-Glutamate <=> ADP + Orthophosphate + UDP-N-acetylmuramoyl-L-alanyl-D-glutamate (R02783, EC 6.3.2.9). Catalysed by UDP-N-acetylmuramoylalanine--D-glutamate ligase: Bresu_2778.
  UDP-N-acetylmuramoyl-L-alanyl-gamma-D-glutamyl-L-lysine + D-Alanyl-D-alanine => UDPMurNAc(oyl-L-Ala-D-gamma-Glu-L-Lys-D-Ala-D-Ala). ATP + UDP-N-acetylmuramoyl-L-alanyl-gamma-D-glutamyl-L-lysine + D-Alanyl-D-alanine <=> ADP + Orthophosphate + UDPMurNAc(oyl-L-Ala-D-gamma-Glu-L-Lys-D-Ala-D-Ala) (R04573, EC 6.3.2.10). Catalysed by UDP-N-acetylmuramoyl-tripeptide--D-alanyl-D-alanine ligase: Bresu_2780.
  UDPMurNAc(oyl-L-Ala-D-gamma-Glu-L-Lys-D-Ala-D-Ala) + di-trans,poly-cis-Undecaprenyl phosphate => MurAc(oyl-L-Ala-D-gamma-Glu-L-Lys-D-Ala-D-Ala)-diphospho-undecaprenol. UDPMurNAc(oyl-L-Ala-D-gamma-Glu-L-Lys-D-Ala-D-Ala) + di-trans,poly-cis-Undecaprenyl phosphate <=> UMP + MurAc(oyl-L-Ala-D-gamma-Glu-L-Lys-D-Ala-D-Ala)-diphospho-undecaprenol (R05629, EC 2.7.8.13). Catalysed by phospho-N-acetylmuramoyl-pentapeptide-transferase: Bresu_2779.
  MurAc(oyl-L-Ala-D-gamma-Glu-L-Lys-D-Ala-D-Ala)-diphospho-undecaprenol => Undecaprenyl-diphospho-N-acetylmuramoyl-(N-acetylglucosamine)-L-alanyl-gamma-D-glutamyl-L-lysyl-D-alanyl-D-alanine. MurAc(oyl-L-Ala-D-gamma-Glu-L-Lys-D-Ala-D-Ala)-diphospho-undecaprenol + UDP-N-acetyl-alpha-D-glucosamine <=> Undecaprenyl-diphospho-N-acetylmuramoyl-(N-acetylglucosamine)-L-alanyl-gamma-D-glutamyl-L-lysyl-D-alanyl-D-alanine + UDP (R05662, EC 2.4.1.227). Catalysed by UDP-N-acetylglucosamine--N-acetylmuramyl-(pentapeptide) pyrophosphoryl-undecaprenol N-acetylglucosamine transferase: Bresu_2776.
  UDP-N-acetylmuramoyl-L-alanyl-D-glutamate => UDP-N-acetylmuramoyl-L-alanyl-gamma-D-glutamyl-meso-2,6-diaminopimelate. ATP + UDP-N-acetylmuramoyl-L-alanyl-D-glutamate + meso-2,6-Diaminoheptanedioate <=> ADP + Orthophosphate + UDP-N-acetylmuramoyl-L-alanyl-gamma-D-glutamyl-meso-2,6-diaminopimelate (R02788, EC 6.3.2.13). Catalysed by UDP-N-acetylmuramoyl-L-alanyl-D-glutamate--2,6-diaminopimelate ligase: Bresu_2781.
  UDP-N-acetylmuramoyl-L-alanyl-gamma-D-glutamyl-meso-2,6-diaminopimelate + D-Alanyl-D-alanine => UDP-N-acetylmuramoyl-L-alanyl-D-glutamyl-6-carboxy-L-lysyl-D-alanyl-D-alanine. ATP + UDP-N-acetylmuramoyl-L-alanyl-gamma-D-glutamyl-meso-2,6-diaminopimelate + D-Alanyl-D-alanine <=> ADP + Orthophosphate + UDP-N-acetylmuramoyl-L-alanyl-D-glutamyl-6-carboxy-L-lysyl-D-alanyl-D-alanine (R04617, EC 6.3.2.10). Catalysed by UDP-N-acetylmuramoyl-tripeptide--D-alanyl-D-alanine ligase: Bresu_2780.
  UDP-N-acetylmuramoyl-L-alanyl-D-glutamyl-6-carboxy-L-lysyl-D-alanyl-D-alanine + di-trans,poly-cis-Undecaprenyl phosphate => Undecaprenyl-diphospho-N-acetylmuramoyl-L-alanyl-D-glutamyl-meso-2,6-diaminopimeloyl-D-alanyl-D-alanine. UDP-N-acetylmuramoyl-L-alanyl-D-glutamyl-6-carboxy-L-lysyl-D-alanyl-D-alanine + di-trans,poly-cis-Undecaprenyl phosphate <=> UMP + Undecaprenyl-diphospho-N-acetylmuramoyl-L-alanyl-D-glutamyl-meso-2,6-diaminopimeloyl-D-alanyl-D-alanine (R05630, EC 2.7.8.13). Catalysed by phospho-N-acetylmuramoyl-pentapeptide-transferase: Bresu_2779.
  Undecaprenyl-diphospho-N-acetylmuramoyl-L-alanyl-D-glutamyl-meso-2,6-diaminopimeloyl-D-alanyl-D-alanine => Undecaprenyl-diphospho-N-acetylmuramoyl-(N-acetylglucosamine)-L-alanyl-D-glutamyl-meso-2,6-diaminopimeloyl-D-alanyl-D-alanine. Undecaprenyl-diphospho-N-acetylmuramoyl-L-alanyl-D-glutamyl-meso-2,6-diaminopimeloyl-D-alanyl-D-alanine + UDP-N-acetyl-alpha-D-glucosamine <=> Undecaprenyl-diphospho-N-acetylmuramoyl-(N-acetylglucosamine)-L-alanyl-D-glutamyl-meso-2,6-diaminopimeloyl-D-alanyl-D-alanine + UDP (R05032, EC 2.4.1.227). Catalysed by UDP-N-acetylglucosamine--N-acetylmuramyl-(pentapeptide) pyrophosphoryl-undecaprenol N-acetylglucosamine transferase: Bresu_2776.
  UDP-N-acetyl-3-(1-carboxyvinyl)-D-glucosamine => UDP-N-acetylmuramate. UDP-N-acetylmuramate + NADP+ <=> UDP-N-acetyl-3-(1-carboxyvinyl)-D-glucosamine + NADPH + H+ (R03192, EC 1.3.1.98). Catalysed by UDP-N-acetylmuramate dehydrogenase: Bresu_2691.
  D-Alanine <=> D-Alanyl-D-alanine. ATP + 2 D-Alanine <=> ADP + Orthophosphate + D-Alanyl-D-alanine (R01150, EC 6.3.2.4). Catalysed by D-alanine-D-alanine ligase: Bresu_2690.
  trans,trans-Farnesyl diphosphate => di-trans,poly-cis-Undecaprenyl diphosphate. trans,trans-Farnesyl diphosphate + 8 Isopentenyl diphosphate <=> di-trans,poly-cis-Undecaprenyl diphosphate + 8 Diphosphate (R06447, EC 2.5.1.31). Catalysed by undecaprenyl diphosphate synthase: Bresu_2495.
  di-trans,poly-cis-Undecaprenyl diphosphate => di-trans,poly-cis-Undecaprenyl phosphate. di-trans,poly-cis-Undecaprenyl diphosphate + H2O <=> di-trans,poly-cis-Undecaprenyl phosphate + Orthophosphate (R05627, EC 3.6.1.27). Catalysed by undecaprenyl-diphosphatase: Bresu_3140; undecaprenyl-diphosphatase: Bresu_0183.

[Other genes on the map]
  Bresu_1024: monofunctional biosynthetic peptidoglycan transglycosylase [K03814; EC 2.4.99.28]
  Bresu_2191: penicillin-binding protein, 1A family [K05366; EC 2.4.99.28, 3.4.16.4]
  Bresu_0560: penicillin-binding protein, 1A family [K05366; EC 2.4.99.28, 3.4.16.4]
  Bresu_2296: penicillin-binding protein 2 [K05515; EC 3.4.16.4]
  Bresu_2782: Peptidoglycan glycosyltransferase [K03587; EC 3.4.16.4]
  Bresu_2504: D-alanyl-D-alanine carboxypeptidase/D-alanyl-D-alanine-endopeptidase [K07259; EC 3.4.16.4, 3.4.21.-]
